L-homocysteine biosynthesis in Candida albicans WO-1

Class: Amino-acid biosynthesis. Proteins placed by automatic annotation (unreviewed entries).

Sub-pathway: L-homocysteine from S-adenosyl-L-homocysteine
Step 1 of 1: adenosylhomocysteinase (EC 3.13.2.1). Genes: CAWG_04800 (C4YRU3)
  S-adenosyl-L-homocysteine + H2O = L-homocysteine + adenosine [RHEA:21708]
